Creatine biosynthesis in Piliocolobus tephrosceles

Class: Amine and polyamine biosynthesis. Proteins placed by automatic annotation (unreviewed entries).

Sub-pathway: creatine from L-arginine and glycine
Step 1 of 2: glycine amidinotransferase (EC 2.1.4.1). Genes: GATM (A0A8C9H4I4)
  L-arginine + glycine = guanidinoacetate + L-ornithine [RHEA:13201]
  beta-alanine + L-arginine = 3-guanidinopropanoate + L-ornithine [RHEA:75943]
  taurine + L-arginine = taurocyamine + L-ornithine [RHEA:75947]
  4-aminobutanoate + L-arginine = 4-guanidinobutanoate + L-ornithine [RHEA:75939]
Step 2 of 2: guanidinoacetate N-methyltransferase (EC 2.1.1.2). Genes: GAMT (A0A8C9ICH6)
  guanidinoacetate + S-adenosyl-L-methionine = creatine + S-adenosyl-L-homocysteine + H(+) [RHEA:10656]
